development > unspecified
Chlamydomonas reinhardtii, MapMan bin assignment (MapMan 3, JGI v5.5)

Identifier: 33.99
Parent bin: development

Genes assigned to this bin (69):
- CHLRE_01g000600v5 (uncharacterized protein)
- CHLRE_01g020400v5 (uncharacterized protein)
- CHLRE_01g039950v5 (uncharacterized protein)
- CHLRE_01g053250v5 (uncharacterized protein)
- CHLRE_01g053288v5 (uncharacterized protein)
- CHLRE_01g055416v5 (U5 snRNP protein, DIM1 family)
- CHLRE_01g068377v5 (uncharacterized protein)
- CHLRE_02g076850v5 (uncharacterized protein)
- CHLRE_02g078150v5 (uncharacterized protein)
- CHLRE_02g081200v5 (uncharacterized protein)
- CHLRE_02g099500v5 (uncharacterized protein)
- CHLRE_02g102450v5 (uncharacterized protein)
- CHLRE_02g107550v5 (uncharacterized protein)
- CHLRE_02g112200v5 (uncharacterized protein)
- CHLRE_03g152550v5 (uncharacterized protein)
- CHLRE_03g156400v5 (uncharacterized protein)
- CHLRE_03g159950v5 (uncharacterized protein)
- CHLRE_03g160100v5 (uncharacterized protein)
- CHLRE_03g177350v5 (uncharacterized protein)
- CHLRE_03g195750v5 (uncharacterized protein)
- CHLRE_04g214097v5 (uncharacterized protein)
- CHLRE_04g215350v5 (uncharacterized protein)
- CHLRE_04g217800v5 (uncharacterized protein)
- CHLRE_04g222000v5 (uncharacterized protein)
- CHLRE_04g225200v5 (uncharacterized protein)
- CHLRE_05g243150v5 (uncharacterized protein)
- CHLRE_06g268450v5 (uncharacterized protein)
- CHLRE_06g271800v5 (uncharacterized protein)
- CHLRE_06g275000v5 (uncharacterized protein)
- CHLRE_06g278269v5 (uncharacterized protein)
- CHLRE_06g286450v5 (uncharacterized protein)
- CHLRE_06g300900v5 (uncharacterized protein)
- CHLRE_06g302700v5 (uncharacterized protein)
- CHLRE_07g340700v5 (uncharacterized protein)
- CHLRE_07g350100v5 (uncharacterized protein)
- CHLRE_07g350451v5 (uncharacterized protein)
- CHLRE_07g357750v5 (uncharacterized protein)
- CHLRE_08g374300v5 (uncharacterized protein)
- CHLRE_08g382515v5 (uncharacterized protein)
- CHLRE_09g391875v5 (uncharacterized protein)
- CHLRE_09g392692v5 (uncharacterized protein)
- CHLRE_09g398289v5 (uncharacterized protein)
- CHLRE_09g400312v5 (uncharacterized protein)
- CHLRE_10g420650v5 (uncharacterized protein)
- CHLRE_10g421650v5 (uncharacterized protein)
- CHLRE_10g423600v5 (uncharacterized protein)
- CHLRE_10g436600v5 (uncharacterized protein)
- CHLRE_10g438500v5 (uncharacterized protein)
- CHLRE_10g460100v5 (uncharacterized protein)
- CHLRE_10g465650v5 (uncharacterized protein)
- CHLRE_12g487200v5 (uncharacterized protein)
- CHLRE_12g519700v5 (uncharacterized protein)
- CHLRE_12g519900v5 (uncharacterized protein)
- CHLRE_12g523200v5 (uncharacterized protein)
- CHLRE_12g532200v5 (uncharacterized protein)
- CHLRE_12g538350v5 (uncharacterized protein)
- CHLRE_13g567150v5 (uncharacterized protein)
- CHLRE_13g578501v5 (uncharacterized protein)
- CHLRE_13g586050v5 (uncharacterized protein)
- CHLRE_13g606101v5 (uncharacterized protein)
- CHLRE_13g606350v5 (uncharacterized protein)
- CHLRE_14g608850v5 (uncharacterized protein)
- CHLRE_14g611750v5 (uncharacterized protein)
- CHLRE_16g655400v5 (uncharacterized protein)
- CHLRE_16g657550v5 (uncharacterized protein)
- CHLRE_16g683050v5 (uncharacterized protein)
- CHLRE_16g683793v5 (uncharacterized protein)
- CHLRE_17g724850v5 (uncharacterized protein)
- CHLRE_17g734961v5 (uncharacterized protein)
